Phytoene biosynthesis in Diaporthe ampelina

Class: Carotenoid biosynthesis. Proteins placed by automatic annotation (unreviewed entries).

Sub-pathway: all-trans-phytoene from geranylgeranyl diphosphate
Step 1 of 1: 15-cis-phytoene synthase (EC 2.5.1.32); lycopene beta-cyclase (EC 5.5.1.19). Genes: UCDDA912_g06801 (A0A0G2FF86)
  2 (2E,6E,10E)-geranylgeranyl diphosphate = 15-cis-phytoene + 2 diphosphate [RHEA:34475]
  all-trans-lycopene = gamma-carotene [RHEA:32219]
  gamma-carotene = all-trans-beta-carotene [RHEA:32239]
